A KEGG organism pathway
Organism: Rhodococcus erythropolis CCM2595 (Prokaryotes > Bacteria > Actinomycetota > Rhodococcus)
The steps and any description are KEGG's general ones. This genome's genes are matched to them by orthology.

[Genes]
O5Y_14575: 20S proteasome subunits A and B [K03432; EC 3.4.25.1]
O5Y_14580: 20S proteasome beta-type subunit [K03433; EC 3.4.25.1]
O5Y_14605: proteasome-associated ATPase [K13527]

The pathway described above: Proteasome - Rhodococcus erythropolis CCM2595
KEGG pathway rey03050
Class: Genetic Information Processing > Folding, sorting and degradation
